Protein homeostasis > ubiquitin-proteasome system > ubiquitin-fold protein conjugation > Cullin-based ubiquitylation complexes > CUL3-BTB E3 ubiquitin ligase complexes > BTB/POZ substrate adaptor activities > substate adaptor (BT)
Davidia involucrata, MapMan bin assignment (PLAZA 5.0)

Identifier: 19.2.2.8.2.2.4
Parent bin: Protein homeostasis > ubiquitin-proteasome system > ubiquitin-fold protein conjugation > Cullin-based ubiquitylation complexes > CUL3-BTB E3 ubiquitin ligase complexes > BTB/POZ substrate adaptor activities

Genes assigned to this bin (6):
Dinv33227 Dinv11124 Dinv18303 Dinv38493 Dinv26920 Dinv04061
